DNA replication in Apilactobacillus ozensis DSM 23829 = JCM 17196

Class: Genetic information processing. Proteins placed by automatic annotation (unreviewed entries).

Member: ribonucleoside-diphosphate reductase (EC 1.17.4.1). Genes: FD06_GL001118 (A0A0R2AQF2), FD06_GL001117 (A0A0R2ARH7)
  a 2'-deoxyribonucleoside 5'-diphosphate + [thioredoxin]-disulfide + H2O = a ribonucleoside 5'-diphosphate + [thioredoxin]-dithiol [RHEA:23252]
